# Propanoate metabolism - Leuconostoc koreense
KEGG pathway lkn00640
Organism: Leuconostoc koreense (Prokaryotes > Bacteria > Bacilli > Leuconostoc)
Genes are placed on KEGG's reference pathway by orthology. The organism may not use every step.
Only part of this genome's gene assignments is listed here.
Class: Metabolism > Carbohydrate metabolism

[Reactions]
- Propanoyl phosphate <=> Propanoyl-CoA. Propanoyl-CoA + Orthophosphate <=> Propanoyl phosphate + CoA (R00921, EC 2.3.1.8). Catalysed by phosphate acetyltransferase: pta (FGL74_02075).
- Enzyme N6-(dihydrolipoyl)lysine => Enzyme N6-(lipoyl)lysine. Enzyme N6-(dihydrolipoyl)lysine + NAD+ <=> Enzyme N6-(lipoyl)lysine + NADH + H+ (R07618, EC 1.8.1.4). Catalysed by dihydrolipoyl dehydrogenase: lpdA (FGL74_08220).
- Acetyl-CoA => Malonyl-CoA. ATP + Acetyl-CoA + HCO3- <=> ADP + Orthophosphate + Malonyl-CoA (R00742, EC 6.4.1.2). Catalysed by acetyl-CoA carboxylase, biotin carboxylase subunit: accC (FGL74_06015); acetyl-CoA carboxylase carboxyl transferase subunit alpha: FGL74_06025; acetyl-CoA carboxylase carboxyl transferase subunit beta: accD (FGL74_06020); acetyl-CoA carboxylase biotin carboxyl carrier protein: accB (FGL74_06005).
